Chlorophyll biosynthesis in Methylobacterium variabile

Class: Porphyrin-containing compound metabolism. Proteins placed by automatic annotation (unreviewed entries).

Member: magnesium-protoporphyrin IX monomethyl ester (oxidative) cyclase (EC 1.14.13.81). Genes: acsF (VQ02_05430, A0A0J6T6B3)
  Mg-protoporphyrin IX 13-monomethyl ester + 3 NADPH + 3 O2 + 2 H(+) = 3,8-divinyl protochlorophyllide a + 3 NADP(+) + 5 H2O [RHEA:33235]
